CTP biosynthesis via de novo pathway in Dickeya poaceiphila

Class: Pyrimidine metabolism. Proteins placed by automatic annotation (unreviewed entries).

Sub-pathway: UDP from UMP (UMPK route)
Step 1 of 1: UMP kinase (EC 2.7.4.22). Genes: pyrH (Dpoa569_0002814, A0A5B8I7Q9)
  UMP + ATP = UDP + ADP [RHEA:24400]

Sub-pathway: CTP from UDP
Step 2 of 2: CTP synthase (glutamine hydrolyzing) (EC 6.3.4.2). Genes: pyrG (Dpoa569_0000809, A0A5B8HIE1)
  UTP + L-glutamine + ATP + H2O = CTP + L-glutamate + ADP + phosphate + 2 H(+) [RHEA:26426]
  L-glutamine + H2O = L-glutamate + NH4(+) [RHEA:15889]
  UTP + NH4(+) + ATP = CTP + ADP + phosphate + 2 H(+) [RHEA:16597]
